Organism: Brevundimonas basaltis. Proteins placed by automatic annotation (unreviewed entries).

Sub-pathway: L-kynurenine from L-tryptophan
Step 1 of 2: tryptophan 2,3-dioxygenase (EC 1.13.11.11). Genes: kynA (HNQ67_001496, A0A7W8HY13)
  L-tryptophan + O2 = N-formyl-L-kynurenine [RHEA:24536]

Pathway: L-tryptophan degradation via kynurenine pathway (amino-acid degradation) in Brevundimonas basaltis.
